Organism: Chlamydomonas reinhardtii
Source: MapMan bin assignment (MapMan 3, JGI v5.5)

Aromatic aa (2):
CHLRE_01g028423v5, CHLRE_07g335500v5

MapMan bin: RNA > regulation of transcription > unclassified;secondary metabolism > N misc > alkaloid-like;amino acid metabolism > degradation
Parent bin: RNA > regulation of transcription > unclassified;secondary metabolism > N misc > alkaloid-like;amino acid metabolism
Child terms with annotated genes: RNA > regulation of transcription > unclassified;secondary metabolism > N misc > alkaloid-like;amino acid metabolism > degradation > aromatic aa (2)
